Pathway: Purine metabolism - Theileria annulata
KEGG pathway tan00230
Organism: Theileria annulata (Eukaryotes > Protists > Alveolates > Apicomplexans)
Derived from the reference map by orthology, which does not show that the pathway is active here.
Class: Metabolism > Nucleotide metabolism

[Guanine ribonucleotide biosynthesis, IMP => GDP,GTP (module M00050, complete in this genome)]
Step 1: IMP => Xanthosine 5'-phosphate. IMP + NAD+ + H2O <=> Xanthosine 5'-phosphate + NADH + H+ (R01130, EC 1.1.1.205). Catalysed by IMP dehydrogenase: TA03405.
Step 2: Xanthosine 5'-phosphate => GMP. ATP + Xanthosine 5'-phosphate + Ammonia <=> AMP + Diphosphate + GMP (R01230, EC 6.3.5.2). Catalysed by GMP synthase (glutamine-hydrolysing): TA06065. Alternatively: ATP + Xanthosine 5'-phosphate + L-Glutamine + H2O <=> AMP + Diphosphate + GMP + L-Glutamate (R01231, EC 6.3.5.2). Catalysed by GMP synthase (glutamine-hydrolysing): TA06065.
Step 3: GMP <=> GDP. ATP + GMP <=> ADP + GDP (R00332, EC 2.7.4.8). Catalysed by guanylate kinase: TA13945.
Step 4: GDP <=> GTP. ATP + GDP <=> ADP + GTP (R00330, EC 2.7.4.6). Catalysed by nucleoside-diphosphate kinase: TA13095.

[Adenine ribonucleotide biosynthesis, IMP => ADP,ATP (module M00049, complete in this genome)]
Step 1: IMP => N6-(1,2-Dicarboxyethyl)-AMP. GTP + IMP + L-Aspartate <=> GDP + Orthophosphate + N6-(1,2-Dicarboxyethyl)-AMP (R01135, EC 6.3.4.4). Catalysed by adenylosuccinate synthase: TA17235.
Step 2: N6-(1,2-Dicarboxyethyl)-AMP => AMP. N6-(1,2-Dicarboxyethyl)-AMP <=> Fumarate + AMP (R01083, EC 4.3.2.2). Catalysed by adenylosuccinate lyase: TA18170.
Step 3: AMP <=> ADP. ATP + AMP <=> 2 ADP (R00127, EC 2.7.4.3). Catalysed by adenylate kinase: TA03055; adenylate kinase: TA11865.
Step 4: ADP <=> ATP. ATP + NDP <=> ADP + Nucleoside triphosphate (R00331, EC 2.7.4.6). Catalysed by nucleoside-diphosphate kinase: TA13095.

[Deoxyribonucleotide biosynthesis, ADP/GDP/CDP/UDP => dATP/dGTP/dCTP/dUTP (module M00053, complete in this genome)]
Step 1: ADP => dADP. dADP + Thioredoxin disulfide + H2O <=> Thioredoxin + ADP (R02017, EC 1.17.4.1). Catalysed by ribonucleoside-diphosphate reductase subunit M1: TA05060; ribonucleoside-diphosphate reductase subunit M2: TA06715, TA09665.
Step 2: dADP <=> dATP. ATP + dADP <=> ADP + dATP (R01137, EC 2.7.4.6). Catalysed by nucleoside-diphosphate kinase: TA13095.
Step 3: New starting compound: GDP => dGDP. dGDP + Thioredoxin disulfide + H2O <=> GDP + Thioredoxin (R02019, EC 1.17.4.1). Catalysed by ribonucleoside-diphosphate reductase subunit M1: TA05060; ribonucleoside-diphosphate reductase subunit M2: TA06715, TA09665.
Step 4: dGDP <=> dGTP. ATP + dGDP <=> ADP + dGTP (R01857, EC 2.7.4.6). Catalysed by nucleoside-diphosphate kinase: TA13095.
Step 5: New starting compound: CDP => dCDP. dCDP + Thioredoxin disulfide + H2O <=> Thioredoxin + CDP (R02024, EC 1.17.4.1). Catalysed by ribonucleoside-diphosphate reductase subunit M1: TA05060; ribonucleoside-diphosphate reductase subunit M2: TA06715, TA09665.
Step 6: dCDP => dCTP. ATP + dCDP <=> ADP + dCTP (R02326, EC 2.7.4.6). Catalysed by nucleoside-diphosphate kinase: TA13095.
Step 7: New starting compound: UDP => dUDP. dUDP + Thioredoxin disulfide + H2O <=> Thioredoxin + UDP (R02018, EC 1.17.4.1). Catalysed by ribonucleoside-diphosphate reductase subunit M1: TA05060; ribonucleoside-diphosphate reductase subunit M2: TA06715, TA09665.
Step 8: dUDP => dUTP. ATP + dUDP <=> ADP + dUTP (R02331, EC 2.7.4.6). Catalysed by nucleoside-diphosphate kinase: TA13095.

[Further reactions]
* 1-(5'-Phosphoribosyl)-5-amino-4-(N-succinocarboxamide)-imidazole <=> 1-(5'-Phosphoribosyl)-5-amino-4-imidazolecarboxamide. 1-(5'-Phosphoribosyl)-5-amino-4-(N-succinocarboxamide)-imidazole <=> Fumarate + 1-(5'-Phosphoribosyl)-5-amino-4-imidazolecarboxamide (R04559, EC 4.3.2.2). Catalysed by adenylosuccinate lyase: TA18170.
* D-Ribose 5-phosphate => 5-Phospho-alpha-D-ribose 1-diphosphate. ATP + D-Ribose 5-phosphate <=> AMP + 5-Phospho-alpha-D-ribose 1-diphosphate (R01049, EC 2.7.6.1). Catalysed by ribose-phosphate pyrophosphokinase: TA16730.
* dAMP <=> dADP. ATP + dAMP <=> ADP + dADP (R01547, EC 2.7.4.3). Catalysed by adenylate kinase: TA03055; adenylate kinase: TA11865.
* P1,P4-Bis(5'-adenosyl)tetraphosphate => ATP. P1,P4-Bis(5'-adenosyl)tetraphosphate + H2O <=> ATP + AMP (R00184, EC 3.6.1.17). Catalysed by bis(5'-nucleosidyl)-tetraphosphatase: TA07740.
* 3',5'-Cyclic AMP => AMP. 3',5'-Cyclic AMP + H2O <=> AMP (R00191, EC 3.1.4.17). Catalysed by 3',5'-cyclic-nucleotide phosphodiesterase: TA02890.
* dGTP => dGMP. dGTP + H2O <=> dGMP + Diphosphate (R01855, EC 3.6.1.-). Catalysed by XTP/dITP diphosphohydrolase: TA17785.
* dGMP <=> dGDP. ATP + dGMP <=> ADP + dGDP (R02090, EC 2.7.4.8). Catalysed by guanylate kinase: TA13945.
* N6-Succino-2-amino-2'-deoxyadenylate => dZMP. N6-Succino-2-amino-2'-deoxyadenylate <=> dZMP + Fumarate (R12851, EC 4.3.2.2). Catalysed by adenylosuccinate lyase: TA18170.
* dZMP => dZDP. dZMP + ATP <=> dZDP + ADP (R12852, EC 2.7.4.8). Catalysed by guanylate kinase: TA13945.
* dZDP => dZTP. dZDP + ATP <=> dZTP + ADP (R12853, EC 2.7.4.6). Catalysed by nucleoside-diphosphate kinase: TA13095.
* 3',5'-Cyclic GMP => GMP. 3',5'-Cyclic GMP + H2O <=> GMP (R01234, EC 3.1.4.17). Catalysed by 3',5'-cyclic-nucleotide phosphodiesterase: TA02890.
* GTP => P1,P4-Bis(5'-guanosyl) tetraphosphate. P1,P4-Bis(5'-guanosyl) tetraphosphate + H2O <=> GTP + GMP (R01232, EC 3.6.1.17). Catalysed by bis(5'-nucleosidyl)-tetraphosphatase: TA07740.
* P1,P3-Bis(5'-adenosyl) triphosphate => ADP. P1,P3-Bis(5'-adenosyl) triphosphate + H2O <=> ADP + AMP (R00187, EC 3.6.1.29). Catalysed by bis(5'-adenosyl)-triphosphatase: TA05075.
* IDP <=> ITP. ATP + IDP <=> ADP + ITP (R00722, EC 2.7.4.6). Catalysed by nucleoside-diphosphate kinase: TA13095.
* ITP => IMP. ITP + H2O <=> IMP + Diphosphate (R00720, EC 3.6.1.66). Catalysed by XTP/dITP diphosphohydrolase: TA17785.
* P1,P4-Bis(5'-xanthosyl) tetraphosphate => XTP. P1,P4-Bis(5'-xanthosyl) tetraphosphate + H2O <=> XTP + Xanthosine 5'-phosphate (R02805, EC 3.6.1.17). Catalysed by bis(5'-nucleosidyl)-tetraphosphatase: TA07740.
* XTP => Xanthosine 5'-phosphate. XTP + H2O <=> Xanthosine 5'-phosphate + Diphosphate (R02720, EC 3.6.1.66). Catalysed by XTP/dITP diphosphohydrolase: TA17785.
* dIDP <=> dITP. ATP + dIDP <=> ADP + dITP (R03530, EC 2.7.4.6). Catalysed by nucleoside-diphosphate kinase: TA13095.
* dITP => 2'-Deoxyinosine 5'-phosphate. dITP + H2O <=> 2'-Deoxyinosine 5'-phosphate + Diphosphate (R03531, EC 3.6.1.66). Catalysed by XTP/dITP diphosphohydrolase: TA17785.

[Modules complete in this genome]
* Adenine ribonucleotide biosynthesis, IMP => ADP,ATP (M00049)
* Guanine ribonucleotide biosynthesis, IMP => GDP,GTP (M00050)
* Deoxyribonucleotide biosynthesis, ADP/GDP/CDP/UDP => dATP/dGTP/dCTP/dUTP (M00053)
* PRPP biosynthesis, ribose-5P => PRPP (M00005)
